MapMan bin: RNA processing > organelle machinery > RNA modification > C-to-U RNA editing > PPR-type RNA editing factor activities > RNA editing factor (OTP84)
Species: Lactuca sativa
Database: MapMan bin assignment (PLAZA 5.0)
Identifier: 16.11.3.3.4.49
Parent bin: RNA processing > organelle machinery > RNA modification > C-to-U RNA editing > PPR-type RNA editing factor activities

Genes assigned to this bin (1):
- Lsat_1_v5_gn_8_102240
